chlorogenic acid biosynthesis II

Organism: Helianthus annuus
Source: SunflowerCyc enzyme list, placed on PMN pathways by enzyme name (computationally predicted pathway/genome database)

Identifier: PWY-6040
Pathway class: Cinnamate Biosynthesis
Evidence in the reference record: computational

Summary (from the reference record of this pathway):
Chlorogenic acid 5-O-caffeoyl-D-quinic acid of the most widespread hydroxycinnamic acid derivatives in the plant kingdom. Their physiological roles include defense, disease resistance and role in growth regulation [PMID 2821918]. The reaction is strictly dependent on molecular oxygen and on NADPH as reducing cofactor. only one enzyme species which is responsible for the hydroxylation of the 5-O-(4-coumaric) esters of both D-quinate and shikimate. The activity of this enzyme is greatly increased by in vivo irradiation of the cells with blue/uv light. Biosynthesis of the predominant caffeic acid conjugates in carrot Daucus carota cells occurs via the corresponding 4-coumaric acid esters. Thus, in this system, 5-O-(4-coumaroyl)-D-quinate can be seen as the final intermediate in the chlorogenic acid pathway.

Reaction steps:
1. L-quinate + (E)-4-coumaroyl-CoA => trans-5-O-(4-coumaroyl)-D-quinate + coenzyme A (EC 2.3.1.133; RXN-2601)
   no enzyme is linked to this step in the database
2. H+ + trans-5-O-(4-coumaroyl)-D-quinate + dioxygen + NADPH => chlorogenate + H2O + NADP+ (EC 1.14.13.36; 1.14.13.36-RXN)
   enzyme: trans-5-O-(4-coumaroyl)-D-quinate,NADPH:oxygen oxidoreductase (3-hydroxylating), encoded by HanXRQChr01g0007601, HanXRQChr02g0041211, HanXRQChr08g0220461, HanXRQChr10g0295191
3. shikimate + (E)-4-coumaroyl-CoA => 4-coumaroylshikimate + coenzyme A (EC 2.3.1.133; 2.3.1.133-RXN)
   enzyme: shikimate O-hydroxycinnamoyltransferase, encoded by HanXRQChr16g0499411, HanXRQChr04g0103431, HanXRQChr07g0202441, HanXRQChr04g0103441, HanXRQChr04g0103391, HanXRQChr04g0098421, HanXRQChr04g0098791, HanXRQChr04g0098411, HanXRQChr04g0098781, HanXRQChr09g0244541, HanXRQChr09g0244141, HanXRQChr09g0244161, HanXRQChr09g0251401, HanXRQChr09g0244131, HanXRQChr09g0274131, HanXRQChr05g0149281, HanXRQChr05g0152311, HanXRQChr12g0383201, HanXRQChr12g0357711, HanXRQChr14g0462341, HanXRQChr14g0459991, HanXRQChr17g0561301, HanXRQChr02g0040531, HanXRQChr10g0317131, HanXRQChr10g0317101
4. 4-coumaroylshikimate + NADPH + dioxygen + H+ => 5-O-caffeoylshikimate + NADP+ + H2O (EC 1.14.13.36; RXN-2581)
   enzyme: p-coumaroyl ester 3'-hydroxylase, encoded by HanXRQChr02g0041211, HanXRQChr08g0220461

Genes (29): HanXRQChr01g0007601, HanXRQChr02g0041211, HanXRQChr08g0220461, HanXRQChr10g0295191, HanXRQChr16g0499411, HanXRQChr04g0103431, HanXRQChr07g0202441, HanXRQChr04g0103441, HanXRQChr04g0103391, HanXRQChr04g0098421, HanXRQChr04g0098791, HanXRQChr04g0098411, HanXRQChr04g0098781, HanXRQChr09g0244541, HanXRQChr09g0244141, HanXRQChr09g0244161, HanXRQChr09g0251401, HanXRQChr09g0244131, HanXRQChr09g0274131, HanXRQChr05g0149281, HanXRQChr05g0152311, HanXRQChr12g0383201, HanXRQChr12g0357711, HanXRQChr14g0462341, HanXRQChr14g0459991, HanXRQChr17g0561301, HanXRQChr02g0040531, HanXRQChr10g0317131, HanXRQChr10g0317101
